Butanoate metabolism - Thiosulfatimonas sediminis
KEGG pathway tse00650
Organism: Thiosulfatimonas sediminis (Prokaryotes > Bacteria > other Gammaproteobacteria > Thiosulfatimonas)
Projected from a reference pathway through KEGG orthologs, so not all of it need apply to this organism.
Class: Metabolism > Carbohydrate metabolism

Reactions:
Acetoacetyl-CoA + Acetyl-CoA => (S)-3-Hydroxy-3-methylglutaryl-CoA. (S)-3-Hydroxy-3-methylglutaryl-CoA + CoA <=> Acetyl-CoA + H2O + Acetoacetyl-CoA (R01978, EC 2.3.3.10). Catalysed by hydroxymethylglutaryl-CoA synthase: THMIRHAS_19650.
Succinate semialdehyde => Succinate. Succinate semialdehyde + NAD+ + H2O <=> Succinate + NADH + H+ (R00713, EC 1.2.1.16). Catalysed by succinate-semialdehyde dehydrogenase / glutarate-semialdehyde dehydrogenase: THMIRHAS_22510.
Succinate semialdehyde => Succinate. Succinate semialdehyde + NADP+ + H2O <=> Succinate + NADPH + H+ (R00714, EC 1.2.1.16, 1.2.1.79). Catalysed by succinate-semialdehyde dehydrogenase / glutarate-semialdehyde dehydrogenase: THMIRHAS_22510.
Succinate <=> Fumarate. Quinone + Succinate <=> Hydroquinone + Fumarate (R02164, EC 1.3.5.1). Catalysed by succinate dehydrogenase flavoprotein subunit: sdhA (THMIRHAS_14130); succinate dehydrogenase iron-sulfur subunit: THMIRHAS_14140; succinate dehydrogenase cytochrome b subunit: THMIRHAS_14110; succinate dehydrogenase membrane anchor subunit: THMIRHAS_14120.
Pyruvate => (S)-2-Acetolactate. (S)-2-Acetolactate + CO2 <=> 2 Pyruvate (R00226, EC 2.2.1.6). Catalysed by acetolactate synthase I/II/III large subunit: ilvB_1 (THMIRHAS_00370), ilvB_2 (THMIRHAS_18470), ilvB_3 (THMIRHAS_20800); acetolactate synthase I/III small subunit: ilvH (THMIRHAS_18460).
